# L484_027159 targets

Organism: Morus notabilis
Source: PlantRegMap
Method: promoter motif matches that lie in conserved elements or pass the FunTFBS conservation filter

Targets with a functional binding site (FunTFBS) (6):
hypothetical, L484_001759, L484_008579, L484_013773, L484_016057, L484_017671

Targets with a motif in a conserved element (18):
L484_020814, L484_007711, L484_017762, L484_019773, L484_024281, L484_010388, L484_017001, L484_021143, L484_015854, L484_025645, L484_022832, L484_024428, L484_009762, L484_022788, L484_018057, L484_015072, L484_017995, L484_020154
